UDP-N-acetyl-alpha-D-glucosamine biosynthesis in Salinisphaera japonica YTM-1

Class: Nucleotide-sugar biosynthesis. Proteins placed by automatic annotation (unreviewed entries).

Sub-pathway: UDP-N-acetyl-alpha-D-glucosamine from N-acetyl-alpha-D-glucosamine 1-phosphate
Step 1 of 1: UDP-N-acetylglucosamine diphosphorylase (EC 2.7.7.23); glucosamine-1-phosphate N-acetyltransferase (EC 2.3.1.157). Genes: glmU (SAJA_13450, A0A423PGT4)
  N-acetyl-alpha-D-glucosamine 1-phosphate + UTP + H(+) = UDP-N-acetyl-alpha-D-glucosamine + diphosphate [RHEA:13509]
  alpha-D-glucosamine 1-phosphate + acetyl-CoA = N-acetyl-alpha-D-glucosamine 1-phosphate + CoA + H(+) [RHEA:13725]
